MapMan bin: Coenzyme metabolism > iron-sulfur cluster assembly machinery > mitochondrial ISC system > transfer phase
Species: Prasinoderma coloniale
Database: MapMan bin assignment (PLAZA 5.0)
Identifier: 7.11.2.2
Parent bin: Coenzyme metabolism > iron-sulfur cluster assembly machinery > mitochondrial ISC system
Child terms with annotated genes: Coenzyme metabolism > iron-sulfur cluster assembly machinery > mitochondrial ISC system > transfer phase > scaffold protein (NFU4/5) (1); Coenzyme metabolism > iron-sulfur cluster assembly machinery > mitochondrial ISC system > transfer phase > assembly factor (INDL) (1); Coenzyme metabolism > iron-sulfur cluster assembly machinery > mitochondrial ISC system > transfer phase > assembly factor (IBA57) (2); Coenzyme metabolism > iron-sulfur cluster assembly machinery > mitochondrial ISC system > transfer phase > chaperone (HSCA) (1); Coenzyme metabolism > iron-sulfur cluster assembly machinery > mitochondrial ISC system > transfer phase > chaperone (HSCB) (1)

Coenzyme metabolism > iron-sulfur cluster assembly machinery > mitochondrial ISC system > transfer phase > scaffold protein (NFU4/5) (1):
- PRCOL_00006553

Coenzyme metabolism > iron-sulfur cluster assembly machinery > mitochondrial ISC system > transfer phase > assembly factor (INDL) (1):
- PRCOL_00002169

Coenzyme metabolism > iron-sulfur cluster assembly machinery > mitochondrial ISC system > transfer phase > assembly factor (IBA57) (2):
- PRCOL_00001266
- PRCOL_00002067

Coenzyme metabolism > iron-sulfur cluster assembly machinery > mitochondrial ISC system > transfer phase > chaperone (HSCA) (1):
- PRCOL_00001396

Coenzyme metabolism > iron-sulfur cluster assembly machinery > mitochondrial ISC system > transfer phase > chaperone (HSCB) (1):
- PRCOL_00006387
